# External stimuli response > light > red/far red light > substrate adaptor module of CUL4-DDB1 ubiquitin ligase complex > component COP1

Organism: Chenopodium quinoa
Source: MapMan bin assignment (MapMan store resource 546)

Genes assigned to this bin (4):
aur62017583-ra, aur62021890-ra, aur62015122-ra, aur62012768-ra

Identifier: 26.1.1.4.1
Parent bin: External stimuli response > light > red/far red light > substrate adaptor module of CUL4-DDB1 ubiquitin ligase complex
